Proteasomal Pup-dependent pathway in Acidimicrobium ferrooxidans DSM 10331

Class: Protein degradation. Proteins placed by automatic annotation (unreviewed entries).

Other members. Genes: pup (Afer_0909, C7LYP6)
